Isoprenoid biosynthesis in Komagataeibacter xylinus E25

Genome GCF_000550765.1 (Alphaproteobacteria); 12 of 18 orthologous groups present.

- GlpA, Glycerol-3-phosphate dehydrogenase (COG0578; EC 1.1.5.3): H845_RS05985 (WP_025438196.1, 520 aa)
- GpsA, Glycerol-3-phosphate dehydrogenase (COG0240; EC 1.1.1.94): H845_RS02830 (WP_025437623.1, 323 aa)
- DAK1, Dihydroxyacetone kinase (COG2376; EC 2.7.1.29;EC 2.7.1.121): H845_RS03820 (WP_051459941.1, 590 aa), H845_RS07895 (WP_025438547.1, 544 aa)
- Idi, Isopentenyldiphosphate isomerase (COG1443; EC 5.3.3.2): H845_RS10035 (WP_025438936.1, 283 aa)
- LldD, Isopentenyl-diphosphate delta-isomerase (COG1304; EC 5.3.3.2): H845_RS05565 (WP_025438118.1, 380 aa)
- Dxr, 1-deoxy-D-xylulose 5-phosphate reductoisomerase (COG0743; EC 1.1.1.267): H845_RS02565 (WP_025437571.1, 385 aa)
- IspA, Geranylgeranyl pyrophosphate synthase (COG0142; EC 2.5.1.10): H845_RS08605 (WP_081749413.1, 295 aa), H845_RS08750 (WP_025438709.1, 334 aa)
- IspD, 2-C-methyl-D-erythritol 4-phosphate cytidylyltransferase (COG1211; EC 2.7.7.60): H845_RS02060 (WP_167331456.1, 396 aa)
- IspE, 4-diphosphocytidyl-2-C-methyl-D-erythritol 2-phosphate synthase (COG1947; EC 2.7.1.148): H845_RS12915 (WP_025439447.1, 308 aa)
- IspF, 2-C-methyl-D-erythritol 2,4-cyclodiphosphate synthase (COG0245; EC 4.6.1.12): H845_RS02060 (WP_167331456.1, 396 aa)
- IspG, 4-hydroxy-3-methylbut-2-enyl diphosphate synthase IspG/GcpE (COG0821; EC 1.17.7.1;EC 1.17.7.3): H845_RS08170 (WP_025438599.1, 386 aa)
- IspH, 4-Hydroxy-3-methylbut-2-enyl diphosphate reductase IspH (COG0761; EC 1.17.7.4): H845_RS10200 (WP_244151031.1, 329 aa)
Not found in this genome: GldA (COG0371), PksG (COG3425), HMG1 (COG1257), ERG12 (COG1577), ERG8 (COG3890), MVD1 (COG3407)
